# Terpenoid backbone biosynthesis - Bacteroides ovatus
KEGG pathway boa00900
Organism: Bacteroides ovatus (Prokaryotes > Bacteria > Bacteroidota > Bacteroides)
Projected from a reference pathway through KEGG orthologs, so not all of it need apply to this organism.
Class: Metabolism > Metabolism of terpenoids and polyketides

Terpenoids, also known as isoprenoids, are a large class of natural products consisting of isoprene (C5) units. There are two biosynthetic pathways, the mevalonate pathway and the non-mevalonate pathway or the MEP/DOXP pathway, for the terpenoid building blocks: isopentenyl diphosphate (IPP) and dimethylallyl diphosphate (DMAPP). The action of prenyltransferases then generates higher-order building blocks: geranyl diphosphate (GPP), farsenyl diphosphate (FPP), and geranylgeranyl diphosphate (GGPP), which are the precursors of monoterpenoids (C10), sesquiterpenoids (C15), and diterpenoids (C20), respectively. Condensation of these building blocks gives rise to the precursors of sterols (C30) and carotenoids (C40). The MEP/DOXP pathway is absent in higher animals and fungi, but in green plants the MEP/DOXP and mevalonate pathways co-exist in separate cellular compartments. The MEP/DOXP pathway, operating in the plastids, is responsible for the formation of essential oil monoterpenes and linalyl acetate, some sesquiterpenes, diterpenes, and carotenoids and phytol. The mevalonate pathway, operating in the cytosol, gives rise to triterpenes, sterols, and most sesquiterpenes.

## C5 isoprenoid biosynthesis, non-mevalonate pathway (module M00096, partly present)
(1) D-Glyceraldehyde 3-phosphate + Pyruvate <=> 1-Deoxy-D-xylulose 5-phosphate. Pyruvate + D-Glyceraldehyde 3-phosphate <=> 1-Deoxy-D-xylulose 5-phosphate + CO2 (R05636, EC 2.2.1.7). Catalysed by 1-deoxy-D-xylulose-5-phosphate synthase: dxs_1 (Bovatus_01439), dxs_2 (Bovatus_04348).
(2) 1-Deoxy-D-xylulose 5-phosphate => 2-C-Methyl-D-erythritol 4-phosphate. 2-C-Methyl-D-erythritol 4-phosphate + NADP+ <=> 1-Deoxy-D-xylulose 5-phosphate + NADPH + H+ (R05688, EC 1.1.1.267). Catalysed by 1-deoxy-D-xylulose-5-phosphate reductoisomerase: dxr (Bovatus_01967).
(3) 2-C-Methyl-D-erythritol 4-phosphate => 4-(Cytidine 5'-diphospho)-2-C-methyl-D-erythritol. Reaction R05633. No gene is listed for this step.
(4) 4-(Cytidine 5'-diphospho)-2-C-methyl-D-erythritol => 2-Phospho-4-(cytidine 5'-diphospho)-2-C-methyl-D-erythritol. 4-(Cytidine 5'-diphospho)-2-C-methyl-D-erythritol + ATP <=> 2-Phospho-4-(cytidine 5'-diphospho)-2-C-methyl-D-erythritol + ADP (R05634, EC 2.7.1.148). Catalysed by 4-diphosphocytidyl-2-C-methyl-D-erythritol kinase: ispE (Bovatus_01086).
(5) 2-Phospho-4-(cytidine 5'-diphospho)-2-C-methyl-D-erythritol => 2-C-Methyl-D-erythritol 2,4-cyclodiphosphate. 2-Phospho-4-(cytidine 5'-diphospho)-2-C-methyl-D-erythritol <=> 2-C-Methyl-D-erythritol 2,4-cyclodiphosphate + CMP (R05637, EC 4.6.1.12). Catalysed by 2-C-methyl-D-erythritol 2,4-cyclodiphosphate synthase: ispF (Bovatus_04004).
(6) 2-C-Methyl-D-erythritol 2,4-cyclodiphosphate => 1-Hydroxy-2-methyl-2-butenyl 4-diphosphate. 2-C-Methyl-D-erythritol 2,4-cyclodiphosphate + 2 Reduced ferredoxin <=> 1-Hydroxy-2-methyl-2-butenyl 4-diphosphate + H2O + 2 Oxidized ferredoxin (R08689, EC 1.17.7.1). Catalysed by (E)-4-hydroxy-3-methylbut-2-enyl-diphosphate synthase: ispG (Bovatus_02669). Alternatively: 1-Hydroxy-2-methyl-2-butenyl 4-diphosphate + H2O + Oxidized flavodoxin <=> 2-C-Methyl-D-erythritol 2,4-cyclodiphosphate + Reduced flavodoxin (R10859, EC 1.17.7.3). Catalysed by (E)-4-hydroxy-3-methylbut-2-enyl-diphosphate synthase: ispG.
(7) 1-Hydroxy-2-methyl-2-butenyl 4-diphosphate => Isopentenyl diphosphate. 1-Hydroxy-2-methyl-2-butenyl 4-diphosphate + 2 Reduced ferredoxin + 2 H+ <=> Isopentenyl diphosphate + 2 Oxidized ferredoxin + H2O (R05884, EC 1.17.7.4). Catalysed by 4-hydroxy-3-methylbut-2-en-1-yl diphosphate reductase: ispH (Bovatus_02099).
(8) Isopentenyl diphosphate <=> Dimethylallyl diphosphate. Reaction R01123. No gene is listed for this step.

## C10-C20 isoprenoid biosynthesis, bacteria (module M00364, partly present)
(1) Dimethylallyl diphosphate + Isopentenyl diphosphate => Geranyl diphosphate. Dimethylallyl diphosphate + Isopentenyl diphosphate <=> Diphosphate + Geranyl diphosphate (R01658, EC 2.5.1.1). Catalysed by geranylgeranyl diphosphate synthase, type II: Bovatus_02096.
(2) Geranyl diphosphate + Isopentenyl diphosphate => trans,trans-Farnesyl diphosphate. Geranyl diphosphate + Isopentenyl diphosphate <=> Diphosphate + trans,trans-Farnesyl diphosphate (R02003, EC 2.5.1.10). Catalysed by geranylgeranyl diphosphate synthase, type II: Bovatus_02096.
(3) trans,trans-Farnesyl diphosphate + Isopentenyl diphosphate => Geranylgeranyl diphosphate. trans,trans-Farnesyl diphosphate + Isopentenyl diphosphate <=> Diphosphate + Geranylgeranyl diphosphate (R02061, EC 2.5.1.29). Catalysed by geranylgeranyl diphosphate synthase, type II: Bovatus_02096.

## Further reactions
1-Hydroxy-2-methyl-2-butenyl 4-diphosphate => Dimethylallyl diphosphate. Dimethylallyl diphosphate + 2 Oxidized ferredoxin + H2O <=> 1-Hydroxy-2-methyl-2-butenyl 4-diphosphate + 2 Reduced ferredoxin + 2 H+ (R08210, EC 1.17.7.4). Catalysed by 4-hydroxy-3-methylbut-2-en-1-yl diphosphate reductase: ispH.
trans,trans-Farnesyl diphosphate => di-trans,poly-cis-Undecaprenyl diphosphate. trans,trans-Farnesyl diphosphate + 8 Isopentenyl diphosphate <=> di-trans,poly-cis-Undecaprenyl diphosphate + 8 Diphosphate (R06447, EC 2.5.1.31). Catalysed by undecaprenyl diphosphate synthase: uppS (Bovatus_03832).
trans,trans-Farnesyl diphosphate => all-trans-Octaprenyl diphosphate. trans,trans-Farnesyl diphosphate + 5 Isopentenyl diphosphate <=> all-trans-Octaprenyl diphosphate + 5 Diphosphate (R09248, EC 2.5.1.90). Catalysed by octaprenyl-diphosphate synthase: sdsA (Bovatus_03351).
